Organism: Marchantia polymorpha
Source: MapMan bin assignment (MapMan store resource 538)

Genes assigned to this bin (1):
- mapoly0140s0042

MapMan bin: Protein modification > phosphorylation > TKL protein kinase superfamily > receptor-like protein kinase (RLCK-XI)
Identifier: 18.4.1.41
Parent bin: Protein modification > phosphorylation > TKL protein kinase superfamily
